Pathway: Pentose and glucuronate interconversions - Marvinbryantia formatexigens
KEGG pathway mfor00040
Organism: Marvinbryantia formatexigens (Prokaryotes > Bacteria > Clostridia > Marvinbryantia)
The steps and any description are KEGG's general ones. This genome's genes are matched to them by orthology.
Only part of this genome's gene assignments is listed here.
Class: Metabolism > Carbohydrate metabolism

[Glucuronate degradation, glucuronate => pyruvate + glyceraldehyde-3P (module M00061, complete in this genome)]
Step 1: D-Glucuronate <=> D-Fructuronate (R01482, EC 5.3.1.12). Catalysed by glucuronate isomerase: uxaC (NQ534_11900).
Step 2: D-Fructuronate <=> D-Mannonate. D-Mannonate + NAD+ <=> D-Fructuronate + NADH + H+ (R02454, EC 1.1.1.57). Catalysed by fructuronate reductase: NQ534_11910.
Step 3: D-Mannonate <=> 2-Dehydro-3-deoxy-D-gluconate. D-Mannonate <=> 2-Dehydro-3-deoxy-D-gluconate + H2O (R05606, EC 4.2.1.8). Catalysed by mannonate dehydratase: uxuA (NQ534_11865).
Step 4: 2-Dehydro-3-deoxy-D-gluconate <=> 2-Dehydro-3-deoxy-6-phospho-D-gluconate. ATP + 2-Dehydro-3-deoxy-D-gluconate <=> ADP + 2-Dehydro-3-deoxy-6-phospho-D-gluconate (R01541, EC 2.7.1.45). Catalysed by 2-dehydro-3-deoxygluconokinase: NQ534_06530, NQ534_11915.
Step 5: 2-Dehydro-3-deoxy-6-phospho-D-gluconate <=> Pyruvate + D-Glyceraldehyde 3-phosphate. 2-Dehydro-3-deoxy-6-phospho-D-gluconate <=> D-Glyceraldehyde 3-phosphate + Pyruvate (R05605, EC 4.1.2.14). Catalysed by 2-dehydro-3-deoxyphosphogluconate aldolase / (4S)-4-hydroxy-2-oxoglutarate aldolase: NQ534_17160.

[Galacturonate degradation, bacteria, galacturonate => pyruvate + glyceraldehyde-3P (module M00631, complete in this genome)]
Step 1: D-Galacturonate <=> D-Tagaturonate (R01983, EC 5.3.1.12). Catalysed by glucuronate isomerase: uxaC.
Step 2: D-Tagaturonate => D-Altronate. D-Altronate + NAD+ <=> D-Tagaturonate + NADH + H+ (R02555, EC 1.1.1.58). Catalysed by tagaturonate reductase: NQ534_17155.
Step 3: D-Altronate => 2-Dehydro-3-deoxy-D-gluconate. D-Altronate <=> 2-Dehydro-3-deoxy-D-gluconate + H2O (R01540, EC 4.2.1.7). Catalysed by altronate hydrolase: NQ534_17150.
Step 4: 2-Dehydro-3-deoxy-D-gluconate <=> 2-Dehydro-3-deoxy-6-phospho-D-gluconate. Reaction R01541 (NQ534_06530, NQ534_11915), as in step 4 of module M00061.
Step 5: 2-Dehydro-3-deoxy-6-phospho-D-gluconate <=> Pyruvate + D-Glyceraldehyde 3-phosphate. Reaction R05605 (NQ534_17160), as in step 5 of module M00061.

[Further reactions]
- UDP-glucose <=> UDP-glucuronate. UDP-glucose + H2O + 2 NAD+ <=> UDP-glucuronate + 2 NADH + 2 H+ (R00286, EC 1.1.1.22). Catalysed by UDPglucose 6-dehydrogenase: NQ534_01160, NQ534_17360.
- beta-D-Glucuronoside => D-Glucuronate. H2O + beta-D-Glucuronoside <=> D-Glucuronate + Alcohol (R01478, EC 3.2.1.31). Catalysed by beta-glucuronidase: uidA (NQ534_08175), uidA (NQ534_09705).
- D-Xylulose <=> D-Xylulose 5-phosphate. ATP + D-Xylulose <=> ADP + D-Xylulose 5-phosphate (R01639, EC 2.7.1.17). Catalysed by xylulokinase: xylB (NQ534_10535).
- Digalacturonate => D-Galacturonate. Digalacturonate + H2O <=> 2 D-Galacturonate (R07413, EC 3.2.1.67). Catalysed by galacturan 1,4-alpha-galacturonidase: NQ534_08785.
- 3-Dehydro-L-gulonate <=> (4R,5S)-4,5,6-Trihydroxy-2,3-dioxohexanoate. 3-Dehydro-L-gulonate + NAD+ <=> (4R,5S)-4,5,6-Trihydroxy-2,3-dioxohexanoate + NADH + H+ (R02637, EC 1.1.1.130). Catalysed by 3-dehydro-L-gulonate 2-dehydrogenase: yiaK (NQ534_12200).
- 3-Dehydro-L-gulonate <=> (4R,5S)-4,5,6-Trihydroxy-2,3-dioxohexanoate. 3-Dehydro-L-gulonate + NADP+ <=> (4R,5S)-4,5,6-Trihydroxy-2,3-dioxohexanoate + NADPH + H+ (R02639, EC 1.1.1.130). Catalysed by 3-dehydro-L-gulonate 2-dehydrogenase: yiaK.
- L-Xylulose <=> L-Xylulose 1-phosphate. ATP + L-Xylulose <=> ADP + L-Xylulose 1-phosphate (R01902, EC 2.7.1.5). Catalysed by rhamnulokinase: rhaB (NQ534_06315).
- L-Xylulose 1-phosphate <=> Glycerone phosphate + Glycolaldehyde (R01785, EC 4.1.2.19). Catalysed by rhamnulose-1-phosphate aldolase: rhaD (NQ534_06305).
- D-Xylulose <=> D-Lyxose (R01898, EC 5.3.1.15). Catalysed by D-lyxose ketol-isomerase: NQ534_11135, NQ534_17960.
- 5-Dehydro-4-deoxy-D-glucuronate <=> (4S)-4,6-Dihydroxy-2,5-dioxohexanoate (R04383, EC 5.3.1.17). Catalysed by 4-deoxy-L-threo-5-hexosulose-uronate ketol-isomerase: kduI (NQ534_01180), kduI (NQ534_02805).
- D-Ribulose 5-phosphate <=> D-Xylulose 5-phosphate (R01529, EC 5.1.3.1). Catalysed by ribulose-phosphate 3-epimerase: rpe (NQ534_15570).
- D-Ribitol 5-phosphate <=> D-Ribulose 5-phosphate. D-Ribitol 5-phosphate + NADP+ <=> D-Ribulose 5-phosphate + NADPH + H+ (R01525, EC 1.1.1.405). Catalysed by ribitol-5-phosphate 2-dehydrogenase (NADP+): NQ534_03570.
- L-Arabinose <=> L-Ribulose (R01761, EC 5.3.1.4). Catalysed by L-arabinose isomerase: araA (NQ534_12815).
- L-Ribulose 5-phosphate <=> D-Xylulose 5-phosphate (R05850, EC 5.1.3.4). Catalysed by L-ribulose-5-phosphate 4-epimerase: NQ534_12825.
- D-Ribitol 5-phosphate <=> CDP-ribitol. CTP + D-Ribitol 5-phosphate <=> Diphosphate + CDP-ribitol (R02921, EC 2.7.7.40). Catalysed by D-ribitol-5-phosphate cytidylyltransferase: NQ534_03575.

[Modules complete in this genome]
- Glucuronate degradation, glucuronate => pyruvate + glyceraldehyde-3P (M00061)
- Galacturonate degradation, bacteria, galacturonate => pyruvate + glyceraldehyde-3P (M00631)
